CMP-3-deoxy-D-manno-octulosonate biosynthesis in Aliirhizobium wenxiniae

Class: Nucleotide-sugar biosynthesis. Proteins placed by automatic annotation (unreviewed entries).

Sub-pathway: CMP-3-deoxy-D-manno-octulosonate from 3-deoxy-D-manno-octulosonate and CTP
Step 1 of 1: 3-deoxy-manno-octulosonate cytidylyltransferase (EC 2.7.7.38). Genes: kdsB (HNQ72_003028, A0A7X0D095)
  3-deoxy-alpha-D-manno-oct-2-ulosonate + CTP = CMP-3-deoxy-beta-D-manno-octulosonate + diphosphate [RHEA:23448]
